Drought escape (DE) via ABA-independent pathway

Organism: Vicia faba var. faba
Source: Plant Reactome R-VFA-9928946

Inferred computationally, by protein orthology, from the curated rice pathway; names of forms and residue numbers follow that pathway's proteins.

Part of: Mild drought

Steps (the source gives no order; links and order are inferred where one step's product is used by another):

(1) Expression of MADS50 (ABA-independent)
Outputs: Vfaba.Hedin2.R1.4g033680
Compartment: nucleoplasm
Positive regulators: Mild drought [cytosol]
Followed by: step 2

(2) Expression of Hd1 (ABA-independent)
Outputs: Vfaba.Hedin2.R1.Ung021800
Compartment: nucleoplasm
Inhibited by: Vfaba.Hedin2.R1.4g033680

Members (2): Vfaba.Hedin2.R1.4g033680, Vfaba.Hedin2.R1.Ung021800